Organism: Pelagimonas phthalicica. Proteins placed by automatic annotation (unreviewed entries).

Other members. Genes: nasD_2 (TRP8649_01512, A0A238JB75)

Pathway: nitrate reduction (assimilation) (nitrogen metabolism) in Pelagimonas phthalicica.
